DUMP biosynthesis in Legionella busanensis

Class: Pyrimidine metabolism. Proteins placed by automatic annotation (unreviewed entries).

Sub-pathway: dUMP from dCTP (dUTP route)
Step 1 of 2: dCTP deaminase (EC 3.5.4.13). Genes: dcd (NCTC13316_00152, A0A378JGG8)
  dCTP + H2O + H(+) = dUTP + NH4(+) [RHEA:22680]
Step 2 of 2: dUTP diphosphatase (EC 3.6.1.23). Genes: dut (NCTC13316_00474, A0A378JJA2)
  dUTP + H2O = dUMP + diphosphate + H(+) [RHEA:10248]
